MRPL13: predicted functional interactions
Reactome functional interaction network. Organism: Homo sapiens.

- MRPL13 has a predicted functional interaction (classifier score) with COPS5 (0.88), MALSU1 (0.88), RPL13 (0.93), RPL13A (0.93), RPL27A (0.93), RPL3 (0.92), RPL36AL (0.92), RPL37 (0.92), RPL4 (0.93), RPL6 (0.93), RPL7 (0.91), YARS2 (0.88).